Ubiquinone and other terpenoid-quinone biosynthesis - Brachybacterium avium
KEGG pathway brv00130
Organism: Brachybacterium avium (Prokaryotes > Bacteria > Actinomycetota > Brachybacterium)
Derived from the reference map by orthology, which does not show that the pathway is active here.
Only part of this genome's gene assignments is listed here.
Class: Metabolism > Metabolism of cofactors and vitamins

Ubiquinone (UQ), also called coenzyme Q, and plastoquinone (PQ) are electron carriers in oxidative phosphorylation and photosynthesis, respectively. The quinoid nucleus of ubiquinone is derived from the shikimate pathway; 4-hydroxybenzoate is directly formed from chorismate in bacteria, while it can be formed from either chorismate or tyrosine in yeast. The following biosynthesis of terpenoid moiety involves reactions of prenylation, decarboxylation, and three hydroxylations alternating with three methylations. The order of these reactions are somewhat different between bacteria and yeast. Phylloquinone (vitamin K1), menaquinone (vitamin K2), and tocopherol (vitamin E) are fat-soluble vitamins. Phylloquinone is a compound present in all photosynthetic plants serving as a cofactor for photosystem I-mediated electron transport. Menaquinone is an obligatory component of the electron-transfer pathway in bacteria.

Reactions
(1R,6R)-6-Hydroxy-2-succinylcyclohexa-2,4-diene-1-carboxylate => 2-Succinylbenzoate. 2-Succinylbenzoate + H2O <=> (1R,6R)-6-Hydroxy-2-succinylcyclohexa-2,4-diene-1-carboxylate (R04031, EC 4.2.1.113). Catalysed by o-succinylbenzoate synthase: CFK39_04475.
2-Methoxy-6-all-trans-polyprenyl-1,4-benzoquinol => 5-Methoxy-2-methyl-3-(all-trans-polyprenyl)benzene-1,4-diol. S-Adenosyl-L-methionine + 2-Methoxy-6-all-trans-polyprenyl-1,4-benzoquinol <=> S-Adenosyl-L-homocysteine + 5-Methoxy-2-methyl-3-(all-trans-polyprenyl)benzene-1,4-diol (R09737, EC 2.1.1.201). Catalysed by demethylmenaquinone methyltransferase / 2-methoxy-6-polyprenyl-1,4-benzoquinol methylase: CFK39_14690.
Demethylmenaquinol => Menaquinol. Demethylmenaquinol + S-Adenosyl-L-methionine <=> Menaquinol + S-Adenosyl-L-homocysteine (R09736, EC 2.1.1.163). Catalysed by demethylmenaquinone methyltransferase / 2-methoxy-6-polyprenyl-1,4-benzoquinol methylase: CFK39_14690.
2-Polyprenyl-6-methoxy-1,4-benzoquinone + S-Adenosyl-L-methionine <=> 2-Polyprenyl-3-methyl-6-methoxy-1,4-benzoquinone + S-Adenosyl-L-homocysteine (R08774). Catalysed by demethylmenaquinone methyltransferase / 2-methoxy-6-polyprenyl-1,4-benzoquinol methylase: CFK39_14690.
